Pathway: Proteoglycans in cancer - Mandrillus leucophaeus (drill)
KEGG pathway mleu05205
Organism: Mandrillus leucophaeus (drill) (Eukaryotes > Animals > Mammals > Primates)
Derived from the reference map by orthology, which does not show that the pathway is active here.
Class: Human Diseases > Cancer: overview

Interactions and regulation (reference wiring, genes placed by orthology):
HPSE/105554353 [HPSE2] changes state to SDC1.
SDC1 indirectly activates MAPK3/MAPK1 by phosphorylation.
MAPK3/MAPK1 indirectly induces expression of MMP9, PLAU and PLAUR.
MMP9 inhibits SDC1.
ERBB2 activates GRB2.
ERBB2 binds CD44.
CD44 activates VAV1/VAV3/VAV2.
CD44 binds Hyaluronic acid.
VAV1/VAV3/VAV2 activates RAC1/105546567 [RAC1].
GRB2 indirectly activates HRAS group (HRAS, KRAS, NRAS, RRAS, RRAS2, MRAS).
HRAS group activates BRAF/RAF1/ARAF.
BRAF/RAF1/ARAF activates MAP2K1/MAP2K2 by phosphorylation.
MAP2K1/MAP2K2 activates MAPK3/MAPK1 by phosphorylation.
SRC activates HCLS1/CTTN by phosphorylation.
COL1A2/COL1A1 activates ITGA2/ITGB1.
VTN activates ITGAV/ITGB3.
VTN binds Heparan sulfate.
Heparan sulfate binds ITGA2/ITGB1.
SDC1 activates ITGAV/ITGB3.
CD44 binds CDC42 and IQGAP1.
IQGAP1 activates MAPK3/MAPK1.
MAPK3/MAPK1 phosphorylates ELK1 and ESR1.
ESR1 induces expression of CCND1.
ELK1 induces expression of CCND1.
CDC42 activates PAK1.
PAK1 binds FLNA and TIAM1.
TIAM1 activates RAC1/105546567 [RAC1].
RAC1/105546567 [RAC1] acts indirectly on PAK1.
The complex of CDC42 + IQGAP1 binds ACTG1/ACTB.
FN1 binds Heparan sulfate.
FN1 activates ITGAV/ITGB5.
Binding domain for HGF in heparin/heparan sulfate binds HGF.
HGF activates MET.
MET activates GAB1 and GRB2.
BRAF/RAF1/ARAF indirectly activates MAPK3/MAPK1 by phosphorylation.
GAB1 activates PIK3CA group (PIK3CA, PIK3CD, PIK3CB, PIK3R3, PIK3R1, PIK3R2).
PIK3CA group indirectly activates AKT3/AKT1/AKT2 by phosphorylation.
CD44 activates TIAM1, ARHGEF1 and ARHGEF12.
ARHGEF12 activates RHOA.
RHOA activates PLCE1.
PLCE1 acts indirectly on ITPR1/ITPR2/ITPR3.
ITPR1/ITPR2/ITPR3 indirectly activates CAMK2B group (CAMK2B, CAMK2A, CAMK2G, CAMK2D).
CAMK2B group phosphorylates FLNA.
ARHGEF1 binds RHOA.
RHOA binds ROCK1/ROCK2.
ROCK1/ROCK2 acts indirectly on ANK2/ANK3.
ROCK1/ROCK2 activates GAB1, SLC9A1 and PPP1CB group (PPP1CB, PPP1CA, PPP1CC, PPP1R12A, PPP1R12B, PPP1R12C) by phosphorylation.
ANK2/ANK3 binds TIAM1.
FN1 activates ITGA5/ITGB1 and SDC2.
SDC2 activates EZR, RDX and MSN.
EZR activates ACTG1/ACTB.
MSN activates ACTG1/ACTB.
RDX activates ACTG1/ACTB.
SDC1 activates WNT1.
WNT1 activates FZD2 group (FZD2, FZD3, FZD4, FZD5, FZD6, FZD7, FZD1, FZD10).
FZD2 group indirectly activates CTNNB1.
CD44 binds ANK2/ANK3.
ANK2/ANK3 activates ITPR1/ITPR2/ITPR3.
CD44 binds 105534482 [NANOG] and TWIST2.
105534482 [NANOG] binds the complex of DDX5 + DROSHA and STAT3.
FN1 binds Binding domain for FGF2 in heparin/heparan sulfate.
FN1 activates SDC4.
Binding domain for FGF2 in heparin/heparan sulfate binds FGF2.
FGF2 activates 105548990 [FGFR1].
105548990 [FGFR1] activates FRS2 and PLCG1/PLCG2.
PLCG1/PLCG2 indirectly activates PRKCA/PRKCB/PRKCG.
FRS2 indirectly activates the complex of GRB2 + PTPN11.
The complex of GRB2 + PTPN11 activates SOS1/SOS2.
SOS1/SOS2 activates HRAS group.
HRAS group indirectly activates MAPK3/MAPK1 by phosphorylation.
ITGA5/ITGB1 activates SRC.
SRC activates PTK2.
SDC4 activates PRKCA, NUDT16L1, 105527924 [PXN] and PTK2.
The complex of EGFR + CAV1/CAV3 acts indirectly on CD63.
Binding domain for FGF2 in heparin/heparan sulfate binds HBEGF.
105548990 [FGFR1] indirectly activates MAPK3/MAPK1 by phosphorylation.
HBEGF activates EGFR.
EGFR indirectly activates MAPK3/MAPK1 by phosphorylation.
GPC1 activates HBEGF and FGF2.
DCN binds IGF1, EGFR, the complex of TLR2 + TLR4, ERBB2/ERBB3/ERBB4 and MET.
DCN inhibits TGFB1.
IGF1 binds IGF1R.
IGF1R activates PIK3CA group by phosphorylation.
PIK3CA group indirectly activates PDPK1.
AKT3/AKT1/AKT2 indirectly activates MTOR.
MTOR activates RPS6KB1/RPS6KB2 by phosphorylation.
RPS6KB1/RPS6KB2 activates the complex of EIF4B/105541827 [EIF4B] + RPS6.
PDPK1 indirectly activates RPS6KB1/RPS6KB2.
EGFR indirectly activates CASP3/105552669 [CASP3] and MAPK3/MAPK1.
MAPK3/MAPK1 indirectly induces expression of CDKN1A.
ERBB2/ERBB3/ERBB4 indirectly inhibits CTNNB1, MYC and HIF1A.
CTNNB1 induces expression of VEGFA.
HIF1A induces expression of VEGFA.
The complex of TLR2 + TLR4 indirectly induces expression of PDCD4, TNF and IL12B.
MET binds CBL.
CBL indirectly inhibits MYC, CTNNB1 and HIF1A.
CBL indirectly induces expression of TIMP3 and THBS1.
THBS1 inhibits MMP2 and MMP9.
MMP2 inhibits VEGFA.
VEGFA inhibits KDR.
MMP9 inhibits VEGFA.
TIMP3 inhibits MMP2 and MMP9.
Heparan sulfate binds WNT1 group (WNT1, WNT2, WNT2B, WNT3A, WNT3, WNT4, WNT5B, WNT5A, WNT6, WNT7A, WNT7B, WNT8A, WNT8B, WNT9A, WNT9B, WNT10A, WNT10B, WNT11, WNT16).
WNT1 group activates FZD2 group.
GPC3 activates IGF2 and WNT1 group.
IGF2 activates IGF1R.
IGF1R indirectly activates MAPK3/MAPK1 by phosphorylation.
SHH/IHH binds Heparan sulfate.
SHH/IHH activates GPC3.
SHH/IHH dissociates from PTCH1.
PTCH1 binds SMO.
LUM activates FASLG.
LUM inhibits MDM2 and TGFB2.
FASLG activates FAS.
TGFB2 indirectly activates SMAD2 by phosphorylation.
MDM2 inhibits TP53.
HSPG2 activates ITGA2/ITGB1 and VEGFA.
HSPG2 changes state to HSPG2.
ITGA2/ITGB1 activates PTPN6 and PRKACG/PRKACB/PRKACA.
PTPN6 inhibits KDR by dephosphorylation.
PRKACG/PRKACB/PRKACA activates PTK2 by phosphorylation.
PTK2 activates MAPK11 group (MAPK11, MAPK12, MAPK14, MAPK13).
MAPK11 group activates HSPB2 by phosphorylation.
VEGFA activates KDR.
Heparan sulfate binds VEGFA.

Genes:
WNT2 (105540833): protein Wnt-2 [K00182]
WNT2B (105554323): protein Wnt-2b isoform X1 [K00182]
WNT3A (105528825): protein Wnt-3a [K00312]
WNT3 (105555138): proto-oncogene Wnt-3 [K00312]
WNT4 (105546827): protein Wnt-4 [K00408]
WNT5B (105529879): protein Wnt-5b isoform X1 [K00444]
WNT5A (105552688): protein Wnt-5a isoform X1 [K00444]
WNT6 (105528048): protein Wnt-6 [K00445]
WNT7A (105542188): protein Wnt-7a [K00572]
WNT7B (105542469): protein Wnt-7b [K00572]
WNT8A (105531286): protein Wnt-8a [K00714]
WNT8B (105537750): protein Wnt-8b [K00714]
PIK3CA (105539923): phosphatidylinositol 4,5-bisphosphate 3-kinase catalytic subunit alpha isoform [K00922; EC 2.7.1.153]
PIK3CD (105549588): phosphatidylinositol 4,5-bisphosphate 3-kinase catalytic subunit delta isoform [K00922; EC 2.7.1.153]
PIK3CB (105552763): phosphatidylinositol 4,5-bisphosphate 3-kinase catalytic subunit beta isoform [K00922; EC 2.7.1.153]
WNT9A (105528826): protein Wnt-9a [K01064]
WNT9B (105555135): protein Wnt-9b [K01064]
PLCG1 (105535768): 1-phosphatidylinositol 4,5-bisphosphate phosphodiesterase gamma-1 isoform X1 [K01116; EC 3.1.4.11]
PLAU (105547510): urokinase plasminogen activator [K01348; EC 3.4.21.73]
WNT10A (105528049): protein Wnt-10a [K01357]
WNT10B (105544910): protein Wnt-10b [K01357]
105534459: LOW QUALITY PROTEIN: putative cathepsin L-like protein 6 [K01365; EC 3.4.22.15]
105535951: LOW QUALITY PROTEIN: putative inactive cathepsin L-like protein CTSL3P [K01365; EC 3.4.22.15]
105535952: cathepsin L1 isoform X1 [K01365; EC 3.4.22.15]
WNT11 (105546318): protein Wnt-11 [K01384]
MMP2 (105533444): 72 kDa type IV collagenase isoform X1 [K01398; EC 3.4.24.24]
MMP9 (105542292): matrix metalloproteinase-9 [K01403; EC 3.4.24.35]
WNT16 (105550897): protein Wnt-16 isoform X1 [K01558]
CTNNB1 (105542652): catenin beta-1 isoform X1 [K02105]
105552669: caspase 3 [K02187; EC 3.4.22.56]
CASP3 (105553959): caspase-3 [K02187; EC 3.4.22.56]
FZD2 (105543809): frizzled-2 [K02235]
FZD3 (105542358): frizzled-3 [K02329]
FZD4 (105543131): frizzled-4 [K02354]
FZD5 (105549403): frizzled-5 [K02375]
FZD6 (105542117): frizzled-6 isoform X1 [K02376]
FZD7 (105535410): frizzled-7 [K02432]
FZD1 (105550966): LOW QUALITY PROTEIN: frizzled-1 [K02432]
PIK3R3 (105531763): phosphatidylinositol 3-kinase regulatory subunit gamma isoform X1 [K02649]
PIK3R1 (105543389): phosphatidylinositol 3-kinase regulatory subunit alpha isoform X1 [K02649]
PIK3R2 (105547376): phosphatidylinositol 3-kinase regulatory subunit beta [K02649]
PRKCA (105548239): protein kinase C alpha type [K02677; EC 2.7.11.13]
HRAS (105549333): GTPase HRas isoform X1 [K02833]
FZD10 (105541081): frizzled-10 [K02842]
RPS6 (105548579): 40S ribosomal protein S6 isoform X1 [K02991]
SOS1 (105551898): son of sevenless homolog 1 [K03099]
SOS2 (105553627): son of sevenless homolog 2 [K03099]
TNF (105554159): tumor necrosis factor [K03156]
WNT1 (105544955): proto-oncogene Wnt-1 [K03209]
EIF4B (105528270): eukaryotic translation initiation factor 4B [K03258]
105541827: eukaryotic translation initiation factor 4B [K03258]
DROSHA (105540267): ribonuclease 3 [K03685; EC 3.1.26.3]
PLAUR (105552159): urokinase plasminogen activator surface receptor [K03985]
PRKACG (105532068): cAMP-dependent protein kinase catalytic subunit gamma [K04345; EC 2.7.11.11]
PRKACB (105538055): cAMP-dependent protein kinase catalytic subunit beta isoform X1 [K04345; EC 2.7.11.11]
PRKACA (105540992): cAMP-dependent protein kinase catalytic subunit alpha isoform X1 [K04345; EC 2.7.11.11]
EGFR (105529594): epidermal growth factor receptor [K04361; EC 2.7.10.1]
105548990: fibroblast growth factor receptor 1 [K04362; EC 2.7.10.1]
GRB2 (105538707): growth factor receptor-bound protein 2 isoform X1 [K04364]
BRAF (105550515): serine/threonine-protein kinase B-raf [K04365; EC 2.7.11.1]
RAF1 (105542175): RAF proto-oncogene serine/threonine-protein kinase isoform X1 [K04366; EC 2.7.11.1]
MAP2K1 (105530797): dual specificity mitogen-activated protein kinase kinase 1 [K04368; EC 2.7.12.2]
MAP2K2 (105530027): dual specificity mitogen-activated protein kinase kinase 2 [K04369; EC 2.7.12.2]
MAPK3 (105541405): mitogen-activated protein kinase 3 isoform X1 [K04371; EC 2.7.11.24]
MAPK1 (105544764): mitogen-activated protein kinase 1 [K04371; EC 2.7.11.24]
ELK1 (105541696): ETS domain-containing protein Elk-1 [K04375]
MYC (105537628): myc proto-oncogene protein [K04377]
FASLG (105554126): tumor necrosis factor ligand superfamily member 6 isoform X1 [K04389]
FAS (105552455): tumor necrosis factor receptor superfamily member 6 isoform X1 [K04390]
105546567: ras-related protein Rac1-like [K04392]
RAC1 (105551438): ras-related C3 botulinum toxin substrate 1 [K04392]
CDC42 (105546828): cell division control protein 42 homolog isoform X1 [K04393]
PAK1 (105546511): serine/threonine-protein kinase PAK 1 isoform X1 [K04409; EC 2.7.11.1]
FLNA (105555383): filamin-A [K04437]
MAPK11 (105543603): mitogen-activated protein kinase 11 [K04441; EC 2.7.11.24]
MAPK12 (105543619): mitogen-activated protein kinase 12 [K04441; EC 2.7.11.24]
MAPK14 (105544221): mitogen-activated protein kinase 14 isoform X1 [K04441; EC 2.7.11.24]
MAPK13 (105544400): mitogen-activated protein kinase 13 [K04441; EC 2.7.11.24]
TP53 (105549866): cellular tumor antigen p53 isoform X1 [K04451]
AKT3 (105540494): RAC-gamma serine/threonine-protein kinase isoform X1 [K04456; EC 2.7.11.1]
AKT1 (105541755): RAC-alpha serine/threonine-protein kinase [K04456; EC 2.7.11.1]
AKT2 (105542359): RAC-beta serine/threonine-protein kinase [K04456; EC 2.7.11.1]
SMAD2 (105531149): mothers against decapentaplegic homolog 2 isoform X1 [K04500]
CCND1 (105544506): G1/S-specific cyclin-D1 [K04503]
RHOA (105540348): transforming protein RhoA [K04513]
ROCK1 (105551188): rho-associated protein kinase 1 [K04514; EC 2.7.11.39]
CAMK2B (105541945): calcium/calmodulin-dependent protein kinase type II subunit beta [K04515; EC 2.7.11.17]
CAMK2A (105543432): calcium/calmodulin-dependent protein kinase type II subunit alpha isoform X1 [K04515; EC 2.7.11.17]
CAMK2G (105547509): calcium/calmodulin-dependent protein kinase type II subunit gamma [K04515; EC 2.7.11.17]
CAMK2D (105551865): calcium/calmodulin-dependent protein kinase type II subunit delta [K04515; EC 2.7.11.17]
DCN (105545870): decorin isoform X1 [K04660]
RPS6KB1 (105539063): ribosomal protein S6 kinase beta-1 isoform X1 [K04688; EC 2.7.11.1]
RPS6KB2 (105544470): ribosomal protein S6 kinase beta-2 [K04688; EC 2.7.11.1]
STAT3 (105552958): signal transducer and activator of transcription 3 [K04692]
CBL (105528294): E3 ubiquitin-protein ligase CBL [K04707; EC 2.3.2.27]
ITPR1 (105528641): inositol 1,4,5-trisphosphate receptor type 1 [K04958]
ITPR2 (105555461): inositol 1,4,5-trisphosphate receptor type 2 [K04959]
ITPR3 (105544182): inositol 1,4,5-trisphosphate receptor type 3 isoform X1 [K04960]
ERBB2 (105553066): receptor tyrosine-protein kinase erbB-2 [K05083; EC 2.7.10.1]
ERBB3 (105531953): receptor tyrosine-protein kinase erbB-3 [K05084; EC 2.7.10.1]
ERBB4 (105543943): receptor tyrosine-protein kinase erbB-4 [K05085; EC 2.7.10.1]
IGF1R (105531828): insulin-like growth factor 1 receptor [K05087; EC 2.7.10.1]
KDR (105548470): vascular endothelial growth factor receptor 2 [K05098; EC 2.7.10.1]
MET (105553697): hepatocyte growth factor receptor [K05099; EC 2.7.10.1]
IL12B (105529523): interleukin-12 subunit beta [K05425]
VEGFA (105544346): vascular endothelial growth factor A isoform X1 [K05448]
IGF1 (105530906): insulin-like growth factor I isoform X1 [K05459]
HGF (105543916): hepatocyte growth factor isoform X1 [K05460]
ACTG1 (105549083): actin, cytoplasmic 2 [K05692]
ACTB (105551087): actin, cytoplasmic 1 isoform X1 [K05692]
PTPN6 (105541817): tyrosine-protein phosphatase non-receptor type 6 [K05697; EC 3.1.3.48]
SRC (105535793): proto-oncogene tyrosine-protein kinase Src [K05704; EC 2.7.10.2]
FN1 (105528087): fibronectin [K05717]
ITGB1 (105549004): integrin beta-1 [K05719]
PTK2 (105546847): focal adhesion kinase 1 [K05725; EC 2.7.10.2]
VAV1 (105530127): proto-oncogene vav [K05730]
VAV3 (105531076): guanine nucleotide exchange factor VAV3 isoform X1 [K05730]
VAV2 (105547822): guanine nucleotide exchange factor VAV2 [K05730]
TIAM1 (105545976): T-lymphoma invasion and metastasis-inducing protein 1 [K05731]
SLC9A1 (105540915): solute carrier family 9 (sodium/hydrogen exchanger), member 1 [K05742]
105527924: paxillin [K05760]
RDX (105548213): radixin isoform X1 [K05762]
MSN (105529191): moesin isoform X1 [K05763]
PLCG2 (105546817): 1-phosphatidylinositol 4,5-bisphosphate phosphodiesterase gamma-2 [K05859; EC 3.1.4.11]
PLCE1 (105545516): phosphatidylinositol phospholipase C, epsilon [K05860; EC 3.1.4.11]
HCLS1 (105533208): cortactin [K06106]
CTTN (105544512): cortactin [K06106]
PTCH1 (105536603): protein patched homolog 1 [K06225]
SMO (105550918): smoothened homolog [K06226]
COL1A2 (105535560): collagen alpha-2(I) chain isoform X1 [K06236]
COL1A1 (105553265): collagen alpha-1(I) chain [K06236]
VTN (105552039): vitronectin isoform X1 [K06251]
HSPG2 (105546844): basement membrane-specific heparan sulfate proteoglycan core protein [K06255]
CD44 (105528692): CD44 antigen isoform X1 [K06256]
SDC1 (105533090): syndecan-1 [K06257]
PPP1CB (105533954): serine/threonine-protein phosphatase PP1-beta catalytic subunit [K06269; EC 3.1.3.16]
PPP1CA (105544467): serine/threonine-protein phosphatase PP1-alpha catalytic subunit [K06269; EC 3.1.3.16]
PPP1CC (105552307): serine/threonine-protein phosphatase PP1-gamma catalytic subunit [K06269; EC 3.1.3.16]
PPP1R12A (105540701): protein phosphatase 1 regulatory subunit 12A isoform X1 [K06270]
PDPK1 (105541556): LOW QUALITY PROTEIN: 3-phosphoinositide-dependent protein kinase 1 [K06276; EC 2.7.11.1]
CAV1 (105553699): caveolin-1 isoform X1 [K06278]
ITGA2 (105552128): integrin alpha-2 [K06481]
ITGA5 (105548552): integrin alpha-5 [K06484]
ITGAV (105553894): integrin alpha-V isoform X1 [K06487]
ITGB3 (105534546): integrin beta-3 isoform X1 [K06493]
CD63 (105532013): CD63 antigen isoform X1 [K06497]
ITGB5 (105533226): integrin beta-5 [K06588]
CDKN1A (105544234): LOW QUALITY PROTEIN: cyclin-dependent kinase inhibitor 1 [K06625]
MDM2 (105537114): E3 ubiquitin-protein ligase Mdm2 isoform X1 [K06643; EC 2.3.2.27]
MTOR (105551388): serine/threonine-protein kinase mTOR [K07203; EC 2.7.11.1]
PTPN11 (105552315): tyrosine-protein phosphatase non-receptor type 11 [K07293; EC 3.1.3.48]
ARHGEF12 (105528264): Rho guanine nucleotide exchange factor 12 [K07532]
KRAS (105550009): GTPase KRas [K07827]
NRAS (105554356): GTPase NRas isoform X1 [K07828]
RRAS (105528978): Ras-related protein R-Ras [K07829]
RRAS2 (105553486): ras-related protein R-Ras2 isoform X1 [K07830]
MRAS (105541017): Ras-related protein M-Ras [K07831]
HPSE (105543474): heparanase [K07964; EC 3.2.1.166]
105554353: heparanase 2 [K07965; EC 3.2.1.-]
EZR (105536944): ezrin isoform X1 [K08007]
GPC1 (105531584): glypican 1 [K08107]
GPC3 (105554743): glypican 3 [K08109]
LUM (105545869): lumican [K08122]
HIF1A (105538454): hypoxia-inducible factor 1 alpha [K08268]
HBEGF (105528340): proheparin-binding EGF-like growth factor [K08523]
ESR1 (105551527): estrogen receptor isoform X1 [K08550]
ARAF (105541693): serine/threonine-protein kinase A-Raf [K08845; EC 2.7.11.1]
TWIST2 (105539847): twist [K09069]
ANK2 (105551853): ankyrin-2 isoform X1 [K09255]
ANK3 (105545390): ankyrin-3 isoform X1 [K09259]
HOXD10 (105548034): homrobox protein Hox-D10 [K09295]
HSPB2 (105537403): heat shock protein beta-2 [K09543]
GAB1 (105544599): GRB2-associated-binding protein 1 [K09593]
TLR2 (105531455): toll-like receptor 2 [K10159]
TLR4 (105534560): toll-like receptor 4 isoform X1 [K10160]
105534482: LOW QUALITY PROTEIN: homeobox protein NANOG-like [K10164]
SHH (105534384): sonic hedgehog protein [K11988]
IHH (105528101): indian hedgehog protein [K11989]
PPP1R12B (105547100): protein phosphatase 1 regulatory subunit 12B isoform X1 [K12329]
ARHGEF1 (105541860): Rho guanine nucleotide exchange factor 1 [K12330]
FRS2 (105537121): fibroblast growth factor receptor substrate 2 [K12461]
DDX5 (105551743): ATP-dependent RNA helicase DDX5/DBP2 [K12823; EC 5.6.2.7]
CAV3 (105554255): caveolin-3 [K12959]
TGFB1 (105542552): transforming growth factor beta-1 [K13375]
TGFB2 (105544786): transforming growth factor beta-2 isoform X1 [K13376]
IGF2 (105545322): insulin-like growth factor II isoform X1 [K13769]
SDC2 (105538734): syndecan-2 isoform X1 [K16336]
SDC4 (105552084): syndecan-4 isoform X1 [K16338]
IQGAP1 (105538495): ras GTPase-activating-like protein IQGAP1 [K16848]
THBS1 (105546194): thrombospondin-1 [K16857]
PDCD4 (105530153): programmed cell death protein 4 [K16865]
TIMP3 (105538942): metalloproteinase inhibitor 3 [K16866]
NUDT16L1 (105538602): NUDT16-like protein 1 [K16867]
ROCK2 (105528513): rho-associated protein kinase 2 [K17388; EC 2.7.11.39]
PPP1R12C (105551618): protein phosphatase 1 regulatory subunit 12C [K17457]
FGF2 (105538400): fibroblast growth factor 2 [K18497]
PRKCB (105545146): protein kinase C beta type [K19662; EC 2.7.11.13]
PRKCG (105539692): protein kinase C gamma type [K19663; EC 2.7.11.13]
